Transport, extracellular in Lamprocystis purpurea DSM 4197
Subsystem of EMBL GEMs Lamprocystis purpurea DSM 4197, a genome-scale metabolic model of Lamprocystis purpurea DSM 4197. It holds 29 reactions and 23 genes.
The model file names no subsystems; reactions are grouped by the subsystem or pathway that their identifiers have in BiGG, VMH, KEGG or MetaCyc, so a group may be only a fragment of its pathway.

1. Acetoacetate transport via proton symport (ACACt2)
   Acetoacetate [extracellular space] + H+ [extracellular space] <=> Acetoacetate [cytosol] + H+ [cytosol]

2. Acetaldehyde reversible transport (ACALDt)
   Acetaldehyde [extracellular space] <=> Acetaldehyde [cytosol]
   Genes: none (spontaneous)

3. L arganine reversible transport via proton symport (ARGt2r)
   L-Arginine [extracellular space] + H+ [extracellular space] => L-Arginine [cytosol] + H+ [cytosol]
   Genes: WP_020503144.1

4. ARGtiDF (ARGt5r)
   L-Arginine [extracellular space] <=> L-Arginine [cytosol]
   Genes: WP_020504263.1

5. Lysine/Cadaverine antiporter (CADVt)
   1,5-Diaminopentane [cytosol] + H+ [extracellular space] + L-Lysine [extracellular space] => H+ [cytosol] + L-Lysine [cytosol] + 1,5-Diaminopentane [extracellular space]

6. LYStiDF (LYSt5r)
   L-Lysine [extracellular space] <=> L-Lysine [cytosol]
   Genes: WP_020504263.1

7. Choline transport via proton symport (CHLt2)
   Choline [extracellular space] + H+ [extracellular space] <=> Choline [cytosol] + H+ [cytosol]

8. CO2 transporter via diffusion (CO2t)
   CO2 [extracellular space] <=> CO2 [cytosol]
   Genes: none (spontaneous)

9. Deoxyadenosine transport in via proton symport (DADNt2)
   Deoxyadenosine [extracellular space] + H+ [extracellular space] => Deoxyadenosine [cytosol] + H+ [cytosol]
   Genes: WP_083924742.1

10. Deoxycytidine transport in via proton symport (DCYTt2)
   Deoxycytidine [extracellular space] + H+ [extracellular space] => Deoxycytidine [cytosol] + H+ [cytosol]
   Genes: WP_083924742.1

11. Deoxyuridine transport in via proton symport (DURIt2)
   Deoxyuridine [extracellular space] + H+ [extracellular space] => Deoxyuridine [cytosol] + H+ [cytosol]
   Genes: WP_083924742.1

12. Formate transport via diffusion (FORt)
   Formate [extracellular space] <=> Formate [cytosol]
   Genes: WP_040528562.1

13. H2O transport via diffusion (H2Ot)
   H2O [extracellular space] <=> H2O [cytosol]
   Genes: WP_020506641.1 (can also be spontaneous)

14. H2St
   Hydrogen sulfide [extracellular space] <=> Hydrogen sulfide [cytosol]
   Genes: none (spontaneous)

15. Potassium reversible transport  via proton symport (Kt2r)
   H+ [extracellular space] + Potassium [extracellular space] => H+ [cytosol] + Potassium [cytosol]
   Genes: WP_020507305.1 or WP_020508273.1 or WP_040526790.1

16. Maltopentaose transport via ABC system (MALTPTabc)
   ATP [cytosol] + H2O [cytosol] + Maltopentaose [extracellular space] => ADP [cytosol] + H+ [cytosol] + Maltopentaose [cytosol] + Phosphate [cytosol]
   Genes: WP_020504420.1 and WP_020504421.1 and WP_020504422.1 and WP_020504423.1 and WP_085954688.1

17. Maltotetraose transport via ABC system (MALTTTRabc), EC 3.6.3
   ATP [cytosol] + H2O [cytosol] + Maltotetraose [extracellular space] => ADP [cytosol] + H+ [cytosol] + Maltotetraose [cytosol] + Phosphate [cytosol]
   Genes: WP_020504420.1 and WP_020504421.1 and WP_020504422.1 and WP_020504423.1 and WP_085954688.1

18. Sodium proton antiporter  HNA is 11 (NAt3_1)
   Sodium [cytosol] + H+ [extracellular space] => H+ [cytosol] + Sodium [extracellular space]
   Genes: WP_020507158.1 or WP_020507159.1 or WP_020507160.1 or WP_020507162.1 or WP_020507594.1 or WP_040528614.1

19. Ammonia reversible transport (NH4t)
   Ammonium [extracellular space] <=> Ammonium [cytosol]
   Genes: none (spontaneous)

20. NO transport (diffusion) (NOt)
   Nitric oxide [extracellular space] <=> Nitric oxide [cytosol]

21. O2 transport  diffusion (O2t)
   O2 [extracellular space] <=> O2 [cytosol]
   Genes: none (spontaneous)

22. Ornithine transport via diffusion (ORNt)
   Ornithine [extracellular space] <=> Ornithine [cytosol]
   Genes: WP_020504263.1

23. Phosphate reversible transport via symport (PIt2r)
   H+ [extracellular space] + Phosphate [extracellular space] <=> H+ [cytosol] + Phosphate [cytosol]
   Genes: WP_020507922.1

24. L proline reversible transport via proton symport (PROt2r)
   H+ [extracellular space] + L-Proline [extracellular space] <=> H+ [cytosol] + L-Proline [cytosol]
   Genes: WP_026199580.1

25. Pyridoxine transport via diffusion (PYDXNtr)
   Pyridoxine [extracellular space] <=> Pyridoxine [cytosol]

26. SO4t4 2 (SO4t4_2)
   2 Sodium [extracellular space] + Sulfate [extracellular space] => 2 Sodium [cytosol] + Sulfate [cytosol]
   Genes: WP_020503462.1

27. Spermidine transport out via proton antiport (SPMDt3)
   Spermidine [cytosol] + H+ [extracellular space] => H+ [cytosol] + Spermidine [extracellular space]
   Genes: WP_020507098.1

28. Uridine transport in via proton symport (URIt2)
   H+ [extracellular space] + Uridine [extracellular space] => H+ [cytosol] + Uridine [cytosol]
   Genes: WP_083924742.1

29. Xanthosine transport in via proton symport (XTSNt2)
   H+ [extracellular space] + Xanthosine [extracellular space] <=> H+ [cytosol] + Xanthosine [cytosol]